A KEGG organism pathway
Organism: Pomacea canaliculata (golden apple snail) (Eukaryotes > Animals > other Protostomes > Mollusks)
Derived from the reference map by orthology, which does not show that the pathway is active here.

## Genes
- 112573665: alpha-(1,6)-fucosyltransferase-like [K00717; EC 2.4.1.68]
- 112569733: alpha-(1,6)-fucosyltransferase-like [K00717; EC 2.4.1.68]
- 112573092: alpha-(1,6)-fucosyltransferase-like isoform X1 [K00717; EC 2.4.1.68]
- 112573093: alpha-(1,6)-fucosyltransferase-like [K00717; EC 2.4.1.68]
- 112573094: alpha-(1,6)-fucosyltransferase-like isoform X1 [K00717; EC 2.4.1.68]
- 112573096: alpha-(1,6)-fucosyltransferase-like [K00717; EC 2.4.1.68]
- 112573097: alpha-(1,6)-fucosyltransferase-like [K00717; EC 2.4.1.68]
- 112573099: alpha-(1,6)-fucosyltransferase-like [K00717; EC 2.4.1.68]
- 112570148: alpha-(1,6)-fucosyltransferase-like isoform X1 [K00717; EC 2.4.1.68]
- 112574450: alpha-(1,6)-fucosyltransferase-like [K00717; EC 2.4.1.68]
- 112558282: carbohydrate sulfotransferase 1-like [K01022; EC 2.8.2.21]
- 112558386: carbohydrate sulfotransferase 6-like [K04746; EC 2.8.2.-]

Name of this pathway: Glycosaminoglycan biosynthesis - keratan sulfate - Pomacea canaliculata (golden apple snail)
KEGG pathway pcan00533
Class: Metabolism > Glycan biosynthesis and metabolism

Keratan sulfate (KS) is a glycosaminoglycan with the basic disaccharide unit of N-acetyllactosamine, Gal(b1-4)GlcNAc(b1-3), with sulfate esters at C-6 of GlcNAc and Gal residues. There are two types of KS distinguished by the protein linkage: type I for N-linked via the N-glycan core structure and type II for O-linked via the O-glycan core 2 structure.
